Pathway: Histidine metabolism - Physcomitrium patens (spreading earthmoss)
KEGG pathway ppp00340
Organism: Physcomitrium patens (spreading earthmoss) (Eukaryotes > Plants > other Land plants > Mosses)
Genes are placed on KEGG's reference pathway by orthology. The organism may not use every step.
Class: Metabolism > Amino acid metabolism

## Histidine biosynthesis, PRPP => histidine (module M00026, complete in this genome)
Step 1: 5-Phospho-alpha-D-ribose 1-diphosphate <=> 1-(5-Phospho-D-ribosyl)-ATP. 1-(5-Phospho-D-ribosyl)-ATP + Diphosphate <=> ATP + 5-Phospho-alpha-D-ribose 1-diphosphate (R01071, EC 2.4.2.17). Catalysed by ATP phosphoribosyltransferase: 112275345, 112295591.
Step 2: 1-(5-Phospho-D-ribosyl)-ATP => Phosphoribosyl-AMP. 1-(5-Phospho-D-ribosyl)-ATP + H2O <=> Phosphoribosyl-AMP + Diphosphate (R04035, EC 3.6.1.31). Catalysed by phosphoribosyl-AMP cyclohydrolase / phosphoribosyl-ATP pyrophosphohydrolase: 112296097.
Step 3: Phosphoribosyl-AMP => 5-(5-Phospho-D-ribosylaminoformimino)-1-(5-phosphoribosyl)-imidazole-4-carboxamide. Phosphoribosyl-AMP + H2O <=> 5-(5-Phospho-D-ribosylaminoformimino)-1-(5-phosphoribosyl)-imidazole-4-carboxamide (R04037, EC 3.5.4.19). Catalysed by phosphoribosyl-AMP cyclohydrolase / phosphoribosyl-ATP pyrophosphohydrolase: 112296097.
Step 4: 5-(5-Phospho-D-ribosylaminoformimino)-1-(5-phosphoribosyl)-imidazole-4-carboxamide <=> N-(5'-Phospho-D-1'-ribulosylformimino)-5-amino-1-(5''-phospho-D-ribosyl)-4-imidazolecarboxamide (R04640, EC 5.3.1.16). Catalysed by phosphoribosylformimino-5-aminoimidazole carboxamide ribotide isomerase: 112289245.
Step 5: N-(5'-Phospho-D-1'-ribulosylformimino)-5-amino-1-(5''-phospho-D-ribosyl)-4-imidazolecarboxamide => D-erythro-1-(Imidazol-4-yl)glycerol 3-phosphate. N-(5'-Phospho-D-1'-ribulosylformimino)-5-amino-1-(5''-phospho-D-ribosyl)-4-imidazolecarboxamide + L-Glutamine <=> D-erythro-1-(Imidazol-4-yl)glycerol 3-phosphate + 1-(5'-Phosphoribosyl)-5-amino-4-imidazolecarboxamide + L-Glutamate (R04558, EC 4.3.2.10). Catalysed by imidazole glycerol-phosphate synthase: 112291012.
Step 6: D-erythro-1-(Imidazol-4-yl)glycerol 3-phosphate => 3-(Imidazol-4-yl)-2-oxopropyl phosphate. D-erythro-1-(Imidazol-4-yl)glycerol 3-phosphate <=> 3-(Imidazol-4-yl)-2-oxopropyl phosphate + H2O (R03457, EC 4.2.1.19). Catalysed by imidazoleglycerol-phosphate dehydratase: 112290785.
Step 7: 3-(Imidazol-4-yl)-2-oxopropyl phosphate <=> L-Histidinol phosphate. L-Histidinol phosphate + 2-Oxoglutarate <=> 3-(Imidazol-4-yl)-2-oxopropyl phosphate + L-Glutamate (R03243, EC 2.6.1.9). Catalysed by histidinol-phosphate aminotransferase: 112272651.
Step 8: L-Histidinol phosphate => L-Histidinol. L-Histidinol phosphate + H2O <=> L-Histidinol + Orthophosphate (R03013, EC 3.1.3.15). Catalysed by inositol-phosphate phosphatase / L-galactose 1-phosphate phosphatase / histidinol-phosphatase: 112285229, 112291813, 112288452.
Step 9: L-Histidinol => L-Histidinal. L-Histidinol + NAD+ <=> L-Histidinal + NADH + H+ (R03012, EC 1.1.1.23). Catalysed by histidinol dehydrogenase: 112277420, 112293173.
Step 10: L-Histidinal => L-Histidine. L-Histidinal + H2O + NAD+ <=> L-Histidine + NADH + H+ (R01163, EC 1.1.1.23). Catalysed by histidinol dehydrogenase: 112277420, 112293173.

## Further reactions
  Imidazole-4-acetaldehyde => Imidazole-4-acetate. Imidazole-4-acetaldehyde + NAD+ + H2O <=> Imidazole-4-acetate + NADH + H+ (R04065, EC 1.2.1.3). Catalysed by aldehyde dehydrogenase (NAD+): 112274791, 112282926, 112281305, 112286636, 112294761, 112295892; aldehyde dehydrogenase family 7 member A1: 112278756.
  Carnosine => beta-Alanyl-N(pi)-methyl-L-histidine. S-Adenosyl-L-methionine + Carnosine <=> S-Adenosyl-L-homocysteine + beta-Alanyl-N(pi)-methyl-L-histidine (R02144, EC 2.1.1.22). Catalysed by carnosine N-methyltransferase: 112286972, 112294818.

## Modules complete in this genome
  Histidine biosynthesis, PRPP => histidine (M00026)
